One subsystem of EMBL GEMs Actinokineospora inagensis DSM 44258, a genome-scale metabolic model of Actinokineospora inagensis DSM 44258: 20 reactions and 24 genes.
The model file names no subsystems; reactions are grouped by the subsystem or pathway that their identifiers have in BiGG, VMH, KEGG or MetaCyc, so a group may be only a fragment of its pathway.

reaction | equation | compartment | EC | gene rule | PMID
3-deoxy-D-arabino-heptulosonate 7-phosphate synthetase | D-Erythrose 4-phosphate + H2O + Phosphoenolpyruvate -> 2-Dehydro-3-deoxy-D-arabino-heptonate 7-phosphate + Phosphate | cytosol | 2.5.1.54 | WP_026421472.1 | -
3-dehydroquinate synthase | 2-Dehydro-3-deoxy-D-arabino-heptonate 7-phosphate -> 3-Dehydroquinate + Phosphate | cytosol | 4.2.3.4 | WP_026424391.1 | -
3-dehydroquinate dehydratase, irreversible | 3-Dehydroquinate -> 3-Dehydroshikimate + H2O | cytosol | 4.2.1.10 | WP_026424390.1 | -
Shikimate dehydrogenase | 3-Dehydroshikimate + H+ + NADPH <-> NADP+ + Shikimate | cytosol | 1.1.1.282 | WP_026425257.1 | -
Shikimate kinase | ATP + Shikimate -> ADP + H+ + Shikimate 5-phosphate | cytosol | 2.7.1.71 | WP_026424392.1 | -
3-phosphoshikimate 1-carboxyvinyltransferase | Phosphoenolpyruvate + Shikimate 5-phosphate <-> 5-O-(1-Carboxyvinyl)-3-phosphoshikimate + Phosphate | cytosol | 2.5.1.19 | WP_026424475.1 | -
Chorismate synthase | 5-O-(1-Carboxyvinyl)-3-phosphoshikimate -> Chorismate + Phosphate | cytosol | 4.2.3.5 | WP_026424393.1 | -
Anthranilate synthase | Chorismate + L-Glutamine -> Anthranilate + L-Glutamate + H+ + Pyruvate | cytosol | 4.1.3.27 | WP_026423639.1 or WP_026424175.1 | -
Anthranilate phosphoribosyltransferase | Anthranilate + 5-Phospho-alpha-D-ribose 1-diphosphate -> Diphosphate + N-(5-Phospho-D-ribosyl)anthranilate | cytosol | 2.4.2.18 | WP_026421447.1 | -
Phosphoribosylanthranilate isomerase (irreversible) | N-(5-Phospho-D-ribosyl)anthranilate -> 1-(2-Carboxyphenylamino)-1-deoxy-D-ribulose 5-phosphate | cytosol | 5.3.1.24 | WP_026423663.1 or WP_026425179.1 | -
Indole-3-glycerol-phosphate synthase | 1-(2-Carboxyphenylamino)-1-deoxy-D-ribulose 5-phosphate + H+ -> C'-(3-Indolyl)-glycerol 3-phosphate + CO2 + H2O | cytosol | 4.1.1.48 | WP_026423637.1 | -
Tryptophan synthase (indoleglycerol phosphate) | C'-(3-Indolyl)-glycerol 3-phosphate + L-Serine -> Glyceraldehyde 3-phosphate + H2O + L-Tryptophan | cytosol | 4.2.1.20 | (WP_026422208.1 and WP_084467447.1) or (WP_026423635.1 and WP_026423636.1) | -
Tryptophan synthase (indoleglycerol phosphate) | C'-(3-Indolyl)-glycerol 3-phosphate -> Glyceraldehyde 3-phosphate + Indole | cytosol | 4.2.1.20 | WP_026422208.1 or (WP_026423635.1 and WP_026423636.1) | -
Tryptophan synthase (indole) | Indole + L-Serine -> H2O + L-Tryptophan | cytosol | 4.2.1.20 | WP_084467447.1 or (WP_026423635.1 and WP_026423636.1) | -
Phenylalanine transaminase | 2-Oxoglutarate + L-Phenylalanine <-> L-Glutamate + Phenylpyruvate | cytosol | 2.6.1.9 | WP_026421792.1 or WP_026422178.1 or WP_026422365.1 or WP_026423544.1 or WP_026425870.1 | -
Tyrosine transaminase | 2-Oxoglutarate + L-Tyrosine <-> 3-(4-Hydroxyphenyl)pyruvate + L-Glutamate | cytosol | 2.6.1.1, 2.6.1.5, 2.6.1.57 | WP_026422178.1 or WP_026422365.1 or WP_026423544.1 or WP_026425870.1 | -
Indolepyruvate ferredoxin oxidoreductase (hydroxyphenylpyvurate) | 3-(4-Hydroxyphenyl)pyruvate + CoA + Ferredoxin (oxidized form 4:2) <-> CO2 + H+ + 4 Hydroxyphenylacetyl CoA C29H42N7O18P3S + Ferredoxin (reduced form 4:2) | cytosol | - | - | -
Chorismate mutase | Chorismate -> Prephenate | cytosol | 5.4.99.5 | - | -
Prephenate dehydrogenase | NAD+ + Prephenate -> 3-(4-Hydroxyphenyl)pyruvate + CO2 + NADH | cytosol | 1.3.1.12 | WP_026423820.1 | -
Prephenate dehydratase | H+ + Prephenate -> CO2 + H2O + Phenylpyruvate | cytosol | 4.2.1.91 | WP_051386200.1 | -

Genes: WP_026421447.1, WP_026423639.1, WP_026424175.1, WP_026424393.1, WP_026421472.1, WP_026424391.1, WP_026424390.1, WP_026423637.1, WP_026421792.1, WP_026422178.1, WP_026422365.1, WP_026423544.1, WP_026425870.1, WP_026423820.1, WP_051386200.1, WP_026423663.1, WP_026425179.1, WP_026424475.1, WP_026425257.1, WP_026424392.1, WP_026422208.1, WP_084467447.1, WP_026423635.1, WP_026423636.1

Subsystem: Tyrosine, Tryptophan, and Phenylalanine Metabolism